EMBL GEMs Ornithinibacillus californiensis DSM 16628: Glyoxylate and dicarboxylate metabolism
Organism: Ornithinibacillus californiensis DSM 16628
4 reactions and 6 genes.
The model file names no subsystems; reactions are grouped by the subsystem or pathway that their identifiers have in BiGG, VMH, KEGG or MetaCyc, so a group may be only a fragment of its pathway.

1. Glycolate oxidase (GLYCTO1), EC 1.1.3.15
   Glycolate + O2 -> Glyoxylate + Hydrogen peroxide  (cytosol)
   Genes: WP_047982973.1 or WP_047985574.1

2. Glyoxylate oxidase (GLXO1)
   Glyoxylate + H2O + NAD+ -> 2 H+ + NADH + Oxalate  (cytosol)
   Genes: WP_047983104.1 or WP_047985782.1

3. Glyoxylate dehydrogenase (GLXO3r), EC 1.2.3.5
   Glyoxylate + H2O + O2 -> H+ + Hydrogen peroxide + Oxalate  (cytosol)
   Genes: WP_047983025.1

4. Serine-glyoxilate aminotransferase (SPT_syn), EC 2.6.1.45
   Glyoxylate + L-Serine <-> Glycine + Hydroxypyruvate  (cytosol)
   Genes: WP_047982831.1

Genes: WP_047983104.1, WP_047985782.1, WP_047983025.1, WP_047982973.1, WP_047985574.1, WP_047982831.1